Regulon: Carubv10000257m.g targets
Species: Capsella rubella
Database: PlantRegMap
Method: promoter motif matches that lie in conserved elements or pass the FunTFBS conservation filter

Targets with a functional binding site (FunTFBS) (4):
Carubv10002643m.g Carubv10004189m.g Carubv10010942m.g Carubv10025433m.g

Targets with a motif in a conserved element (30):
Carubv10000274m.g Carubv10001526m.g Carubv10004991m.g Carubv10007026m.g Carubv10007463m.g Carubv10007712m.g Carubv10008444m.g Carubv10008523m.g Carubv10009043m.g Carubv10009603m.g Carubv10009633m.g Carubv10009722m.g Carubv10010353m.g Carubv10013062m.g Carubv10013279m.g Carubv10013932m.g Carubv10014077m.g Carubv10016669m.g Carubv10016853m.g Carubv10017710m.g Carubv10018382m.g Carubv10019061m.g Carubv10019199m.g Carubv10019247m.g Carubv10021840m.g
Carubv10022328m.g Carubv10022599m.g Carubv10023822m.g Carubv10025918m.g Carubv10028563m.g
